A KEGG organism pathway
Organism: Puma concolor (puma) (Eukaryotes > Animals > Mammals > Carnivora)
Derived from the reference map by orthology, which does not show that the pathway is active here.

Interactions and regulation (reference wiring, genes placed by orthology):
- Key: -> activation, -| inhibition, => induced expression, =| repressed expression, --- binding, -+- dissociation, ..> indirect effect, -/- lost interaction, ... state change.
- Cholic acid/Chenodeoxycholate/Taurocholate --- NR1H4
- NR1H4 --- RXRA
- NR1H4 => NR0B2; ABCB11; ABCC2
- NR0B2 =| CYP7A1; SLCO1A2/SLCO1B3; SLC10A1
- NR1H4 => ABCB4; the complex of SLC51A + SLC51B
- SCTR -> GNAS/112869430 [GNAS]
- GNAS/112869430 [GNAS] -> ADCY1 group (ADCY1, ADCY2, ADCY3, ADCY4, ADCY5, ADCY6, ADCY7, ADCY8, ADCY9)
- ADCY1 group -> 3',5'-Cyclic AMP
- 3',5'-Cyclic AMP -> PRKACA/PRKACB
- PRKACA/PRKACB -> CFTR

Genes:
- HMGCR (112860354): hydroxymethylglutaryl-CoA reductase (NADPH) [K00021; EC 1.1.1.34]
- CYP7A1 (112859591): cholesterol 7alpha-monooxygenase [K00489; EC 1.14.14.23]
- 112850975: acyl-coenzyme A amino acid N-acyltransferase 2-like [K00659; EC 2.3.1.65, 3.1.2.27, 3.1.2.2]
- BAAT (112860692): bile acid-CoA:amino acid N-acyltransferase [K00659; EC 2.3.1.65, 3.1.2.27, 3.1.2.2]
- 112858061: UDP-glucuronosyltransferase 2C1-like [K00699; EC 2.4.1.17]
- 112859076: UDP-glucuronosyltransferase 2A2 isoform X1 [K00699; EC 2.4.1.17]
- 112867489: UDP-glucuronosyltransferase 1-3-like [K00699; EC 2.4.1.17]
- 112867499: UDP-glucuronosyltransferase 1-1-like [K00699; EC 2.4.1.17]
- EPHX1 (112863168): epoxide hydrolase 1 [K01253; EC 3.3.2.9]
- FXYD2 (112865974): sodium/potassium-transporting ATPase subunit gamma [K01538]
- ATP1A3 (112851334): sodium/potassium-transporting ATPase subunit alpha-3 [K01539; EC 7.2.2.13]
- 112851639: sodium/potassium-transporting ATPase subunit alpha-4-like [K01539; EC 7.2.2.13]
- ATP1A2 (112851640): sodium/potassium-transporting ATPase subunit alpha-2 [K01539; EC 7.2.2.13]
- ATP1A1 (112865028): sodium/potassium-transporting ATPase subunit alpha-1 [K01539; EC 7.2.2.13]
- ATP1B3 (112849487): sodium\/potassium-transporting ATPase subunit beta-3 [K01540]
- ATP1B2 (112857117): sodium\/potassium-transporting ATPase subunit beta-2 [K01540]
- ATP1B1 (112863112): sodium\/potassium-transporting ATPase subunit beta-1 [K01540]
- ATP1B4 (112871024): protein ATP1B4 [K01540]
- SLCO1A2 (112867566): solute carrier organic anion transporter family, member 1A [K03460]
- PRKACA (112852313): cAMP-dependent protein kinase catalytic subunit alpha [K04345; EC 2.7.11.11]
- PRKACB (112871920): cAMP-dependent protein kinase catalytic subunit beta isoform X1 [K04345; EC 2.7.11.11]
- SCTR (112865673): secretin receptor [K04588]
- GNAS (112869078): guanine nucleotide-binding protein G(s) subunit alpha-like [K04632]
- 112869430: neuroendocrine secretory protein 55 [K04632]
- KCNN2 (112860966): potassium intermediate/small conductance calcium-activated channel subfamily N member 2 [K04943]
- CFTR (112866723): cystic fibrosis transmembrane conductance regulator [K05031; EC 5.6.1.6]
- SLCO1B3 (112867300): solute carrier organic anion transporter family, member 1B [K05043]
- ABCB1 (112866678): multidrug resistance protein 1 [K05658; EC 7.6.2.2]
- ABCB4 (112866669): ATP-binding cassette, subfamily B (MDR/TAP), member 4 [K05659; EC 7.6.2.2]
- ABCB11 (112871873): bile salt export pump isoform X1 [K05664]
- ABCC2 (112854434): ATP-binding cassette, subfamily C (CFTR/MRP), member 2 [K05666]
- ABCC4 (112860757): ATP-binding cassette, subfamily C (CFTR/MRP), member 4 [K05673]
- ABCG2 (112858770): ATP-binding cassette sub-family G member 2 [K05681]
- ABCG5 (112869243): ATP-binding cassette, subfamily G (WHITE), member 5 (sterolin 1) [K05683]
- ABCG8 (112868956): ATP-binding cassette, subfamily G (WHITE), member 8 (sterolin 2) [K05684]
- SLC9A1 (112871858): sodium/hydrogen exchanger 1 [K05742]
- SLC2A1 (112863407): solute carrier family 2, facilitated glucose transporter member 1 [K07299]
- ADCY1 (112859788): adenylate cyclase type 1 [K08041; EC 4.6.1.1]
- ADCY2 (112860207): adenylate cyclase type 2 [K08042; EC 4.6.1.1]
- ADCY3 (112864041): adenylate cyclase type 3 isoform X1 [K08043; EC 4.6.1.1]
- ADCY4 (112855238): adenylate cyclase type 4 [K08044; EC 4.6.1.1]
- ADCY5 (112849881): adenylate cyclase type 5 [K08045; EC 4.6.1.1]
- ADCY6 (112867731): adenylate cyclase type 6 [K08046; EC 4.6.1.1]
- ADCY7 (112857348): adenylate cyclase type 7 [K08047; EC 4.6.1.1]
- ADCY8 (112859389): adenylate cyclase type 8 [K08048; EC 4.6.1.1]
- ADCY9 (112853291): adenylate cyclase type 9 [K08049; EC 4.6.1.1]
- SLC22A1 (112862217): MFS transporter, OCT family, solute carrier family 22 (organic cation transporter), member 1 [K08198]
- SLC22A7 (112862359): MFS transporter, OCT family, solute carrier family 22 (organic anion transporter), member 7 [K08204]
- SLC22A8 (112851893): MFS transporter, OCT family, solute carrier family 22 (organic anion transporter), member 8 [K08205]
- RXRA (112860381): retinoic acid receptor RXR-alpha [K08524]
- NR1H4 (112863454): bile acid receptor isoform X1 [K08537]
- NR0B2 (112848864): nuclear receptor subfamily 0 group B member 2 [K08563]
- SLC27A5 (112850703): solute carrier family 27 (fatty acid transporter), member 5 [K08748; EC 6.2.1.7]
- AQP1 (112866533): aquaporin-1 [K09864]
- AQP4 (112868283): aquaporin-4 [K09866]
- AQP8 (112856641): aquaporin-8 [K09869]
- AQP9 (112856501): aquaporin-9 [K09877]
- SLC9A3 (112861701): solute carrier family 9 (sodium/hydrogen exchanger), member 3 [K12040]
- LDLR (112852277): low-density lipoprotein receptor [K12473]
- SLC4A4 (112859059): solute carrier family 4 (sodium bicarbonate cotransporter), member 4 [K13575]
- SLC4A2 (112866506): solute carrier family 4 (anion exchanger), member 2 [K13855]
- SLC4A5 (112868885): electrogenic sodium bicarbonate cotransporter 4 [K13857]
- SCARB1 (112870145): scavenger receptor class B member 1 [K13885]
- SLC5A1 (112870248): sodium/glucose cotransporter 1 isoform X1 [K14158]
- 112870436: sodium/glucose cotransporter 1-like [K14158]
- SLC10A1 (112856362): solute carrier family 10 (sodium/bile acid cotransporter), member 1 [K14341]
- SLC10A2 (112861552): solute carrier family 10 (sodium/bile acid cotransporter), member 2 [K14342]
- NCEH1 (112850235): neutral cholesterol ester hydrolase 1 [K14349; EC 3.1.1.-]
- SLC51A (112850216): organic solute transporter subunit alpha [K14360]
- SLC51B (112856448): organic solute transporter subunit beta [K14361]
- CA2 (112859736): carbonic anhydrase 2 [K18245; EC 4.2.1.1]

The pathway described above: Bile secretion - Puma concolor (puma)
KEGG pathway pcoo04976
Class: Organismal Systems > Digestive system
